MapMan bin: Protein homeostasis > ubiquitin-proteasome system > ubiquitin-fold protein conjugation > Cullin-based ubiquitylation complexes > CUL3-BTB E3 ubiquitin ligase complexes > BTB/POZ substrate adaptor activities > substate adaptor (LRB)
Species: Calamus simplicifolius
Database: MapMan bin assignment (PLAZA 5.0)
Identifier: 19.2.2.8.2.2.2
Parent bin: Protein homeostasis > ubiquitin-proteasome system > ubiquitin-fold protein conjugation > Cullin-based ubiquitylation complexes > CUL3-BTB E3 ubiquitin ligase complexes > BTB/POZ substrate adaptor activities

Genes assigned to this bin (5):
CALSI_Maker00025904 CALSI_Maker00028387 CALSI_Maker00047090 CALSI_Maker00037387 CALSI_Maker00010714
